Bostr.7867s1253 targets
Boechera stricta, PlantRegMap

Method: promoter scan with the factor's binding motif, no further support

Genes with the motif in their promoter (244):
Bostr.7200s0058, Bostr.27895s0095, Bostr.3877s0049, Bostr.25542s0121, Bostr.26527s0420, Bostr.7867s1582, Bostr.28625s0051, Bostr.30275s0109, Bostr.2902s0218, Bostr.2902s0376, Bostr.2570s0026, Bostr.20129s0124, Bostr.20129s0264, Bostr.13158s0271, Bostr.13208s0056, Bostr.2902s0251, Bostr.26833s0213, Bostr.8169s0039, Bostr.26833s0533, Bostr.20129s0081, Bostr.13671s0172, Bostr.10040s0141, Bostr.25542s0147, Bostr.27895s0154, Bostr.18351s0248,
Bostr.25463s0364, Bostr.19046s0055, Bostr.23794s0389, Bostr.0556s0554, Bostr.19424s1069, Bostr.15654s0027, Bostr.2983s0160, Bostr.12659s0130, Bostr.4824s0040, Bostr.25993s0149, Bostr.25219s0099, Bostr.13404s0070, Bostr.0556s0586, Bostr.6864s0144, Bostr.10273s0422, Bostr.2748s0001, Bostr.25219s0362, Bostr.27991s0054, Bostr.13158s0070, Bostr.15697s0325, Bostr.10273s0421, Bostr.2021s0007, Bostr.29505s0032, Bostr.7128s0215, Bostr.25219s0295,
Bostr.19424s0604, Bostr.13671s0268, Bostr.7128s0513, Bostr.19424s1138, Bostr.18351s0144, Bostr.20129s0497, Bostr.7128s0150, Bostr.23794s0853, Bostr.6864s0184, Bostr.9345s0055, Bostr.13158s0211, Bostr.2570s0037, Bostr.13158s0187, Bostr.22157s0158, Bostr.7128s0241, Bostr.25993s0380, Bostr.10040s0041, Bostr.11793s0091, Bostr.20505s0148, Bostr.28243s0002, Bostr.13158s0164, Bostr.6864s0010, Bostr.8169s0043, Bostr.10064s0022, Bostr.26959s0038,
Bostr.0568s0472, Bostr.3640s0012, Bostr.18473s0209, Bostr.19424s0388, Bostr.25993s0485, Bostr.20129s0047, Bostr.15774s0329, Bostr.7128s0388, Bostr.15860s0007, Bostr.26527s0015, Bostr.10040s0234, Bostr.3148s0273, Bostr.25993s0169, Bostr.20129s0214, Bostr.7867s0192, Bostr.10040s0207, Bostr.29827s0057, Bostr.7867s0231, Bostr.9638s0012, Bostr.29827s0070, Bostr.10040s0131, Bostr.18473s0322, Bostr.25993s0489, Bostr.25542s0239, Bostr.23794s0323,
Bostr.2983s0044, Bostr.9345s0054, Bostr.20903s0161, Bostr.21942s0010, Bostr.20903s0101, Bostr.10064s0039, Bostr.26675s0379, Bostr.12659s0123, Bostr.25219s0344, Bostr.29827s0212, Bostr.12659s0416, Bostr.23794s0407, Bostr.12722s0036, Bostr.5325s0126, Bostr.25993s0329, Bostr.13158s0010, Bostr.12302s0041, Bostr.2902s0356, Bostr.13083s0001, Bostr.28243s0058, Bostr.20903s0156, Bostr.0556s0771, Bostr.16335s0054, Bostr.23794s0776, Bostr.22252s0117,
Bostr.9345s0039, Bostr.23151s0003, Bostr.11793s0019, Bostr.6251s0153, Bostr.25993s0504, Bostr.0124s0178, Bostr.13671s0452, Bostr.29223s0109, Bostr.25542s0218, Bostr.10273s0143, Bostr.9638s0129, Bostr.0697s0057, Bostr.7867s1445, Bostr.21554s0009, Bostr.15774s0055, Bostr.7305s0041, Bostr.3053s0014, Bostr.19424s0487, Bostr.24399s0022, Bostr.22157s0131, Bostr.18473s0171, Bostr.30275s0302, Bostr.11793s0058, Bostr.3640s0083, Bostr.19424s1128,
Bostr.8169s0038, Bostr.18351s0092, Bostr.5022s0041, Bostr.25463s0228, Bostr.10040s0119, Bostr.20129s0075, Bostr.3359s0015, Bostr.7305s0034, Bostr.2902s0268, Bostr.10273s0444, Bostr.26527s0079, Bostr.15697s0174, Bostr.2128s0170, Bostr.7128s0550, Bostr.2570s0284, Bostr.10689s0053, Bostr.0697s0022, Bostr.7867s0798, Bostr.3359s0011, Bostr.30057s0073, Bostr.0556s0700, Bostr.26527s0404, Bostr.13208s0057, Bostr.20903s0210, Bostr.7867s1311,
Bostr.22252s0055, Bostr.7200s0059, Bostr.13158s0037, Bostr.25993s0168, Bostr.25219s0363, Bostr.13083s0055, Bostr.13129s0375, Bostr.7128s0620, Bostr.5325s0057, Bostr.26833s0767, Bostr.26959s0087, Bostr.26833s0609, Bostr.30057s0078, Bostr.9345s0029, Bostr.0556s0785, Bostr.7867s1146, Bostr.22252s0216, Bostr.10273s0030, Bostr.19424s0581, Bostr.30057s0058, Bostr.25219s0009, Bostr.15697s0175, Bostr.20903s0069, Bostr.25993s0414, Bostr.19424s0198,
Bostr.2392s0003, Bostr.7867s0072, Bostr.7128s0536, Bostr.20055s0105, Bostr.0568s0475, Bostr.25542s0219, Bostr.2902s0299, Bostr.29044s0098, Bostr.22252s0056, Bostr.18473s0363, Bostr.15774s0165, Bostr.29246s0021, Bostr.19424s0645, Bostr.7903s0005, Bostr.19424s0387, Bostr.9638s0130, Bostr.3148s0216, Bostr.23794s0381, Bostr.25542s0026, Bostr.25993s0483, Bostr.20129s0048, Bostr.12659s0170, Bostr.24340s0012, Bostr.13129s0374, Bostr.25219s0459,
Bostr.3148s0200, Bostr.6864s0109, Bostr.7903s0006, Bostr.26527s0014, Bostr.20129s0052, Bostr.1460s0038, Bostr.26675s0052, Bostr.19424s1109, Bostr.13671s0453, Bostr.29223s0213, Bostr.13129s0475, Bostr.13671s0431, Bostr.26833s0766, Bostr.19046s0007, Bostr.26675s0128, Bostr.13404s0069, Bostr.5325s0017, Bostr.20129s0125, Bostr.0568s0537
